One subsystem of Path2Models BMID000000141346, a genome-scale metabolic model of Oryza sativa subsp. japonica: 6 reactions and 23 genes.
The model assigns no subsystems; reactions are grouped by the KEGG pathway of their KEGG reaction, so a group may be only a fragment of its pathway. Arrows are two-way because the pipeline did not curate directions.

reaction | equation | compartment | EC | gene rule | PMID
L-glutamate:NAD+ oxidoreductase (deaminating) | H2O + NAD(+) + L-glutamate <-> H(+) + NADH(2-) + NH4(+) + 2-oxoglutarate | intracellular | 1.4.1.2, 1.4.1.3, 1.4.1.4 | LOC4330164 or LOC4334405 or LOC4324672 or LOC4324398 or LOC4331017 | -
L-Alanine:NAD+ oxidoreductase (deaminating) | H2O + L-alanine zwitterion + NAD(+) <-> H(+) + NADH(2-) + NH4(+) + pyruvate | intracellular | 1.4.1.1 | LOC4331779 or LOC4332775 or LOC4339095 or LOC4342210 or LOC4345962 or LOC4347138 or LOC4348524 or LOC4348525 | -
3-Sulfo-L-alanine carboxy-lyase (taurine-forming) | H(+) + L-cysteate(1-) <-> CO(2) + taurine | intracellular | 4.1.1.-, 4.1.1.15, 4.1.1.29 | LOC4332184 or LOC4333932 or LOC4335973 or LOC4335977 or LOC4345787 | -
3-Sulfino-L-alanine carboxy-lyase | H(+) + 3-sulfino-L-alanine <-> CO(2) + hypotaurine zwitterion | intracellular | 4.1.1.15, 4.1.1.29 | LOC4332184 or LOC4333932 or LOC4335973 or LOC4335977 or LOC4345787 | -
Cysteamine:oxygen oxidoreductase | H(+) + hypotaurine zwitterion <-> cysteaminium + dioxygen | intracellular | 1.13.11.19 | LOC4335026 or LOC4339793 | -
(5-L-glutamyl)-peptide:taurine 5-glutamyltransferase | taurine + (5-L-Glutamyl)-peptide <-> a peptide + 5-Glutamyl-taurine | intracellular | 2.3.2.2 | LOC4324525 or LOC4324526 or LOC4336033 | -

Subsystem: Taurine and hypotaurine metabolism